One subsystem of Path2Models BMID000000140925, a genome-scale metabolic model of Desulfatibacillum alkenivorans (strain AK-01): 1 reaction and 3 genes.
The model assigns no subsystems; reactions are grouped by the KEGG pathway of their KEGG reaction, so a group may be only a fragment of its pathway. Arrows are two-way because the pipeline did not curate directions.

- H2O + penicillin ⇌ 6-aminopenicillanic acid zwitterion + fatty acid anion in the intracellular. Penicillin amidohydrolase (EC 3.5.1.11), encoded by Dalk_4661 or Dalk_5165 or MetaCyc_GHP2_5230_MONOMER. KEGG R02170.

Subsystem: Penicillin and cephalosporin biosynthesis